Regulon: PH01000265G1050 targets
Species: Phyllostachys heterocycla
Database: PlantRegMap
Method: promoter motif matches that lie in conserved elements or pass the FunTFBS conservation filter

Targets with a functional binding site (FunTFBS) (7):
PH01000001G2300 PH01000358G0440 PH01000469G0150 PH01000524G0850 PH01002347G0080 PH01002611G0160 PH01005374G0050

Targets with a motif in a conserved element (12):
PH01000300G0220 PH01000423G0270 PH01000430G0520 PH01000439G0320 PH01000608G0220 PH01001494G0180 PH01001507G0330 PH01001541G0190 PH01001566G0150 PH01002087G0030 PH01004295G0090 PH01004945G0040
